Organism: Penicillium italicum. Proteins placed by automatic annotation (unreviewed entries).

Sub-pathway: L-serine from 3-phospho-D-glycerate
Step 1 of 3: phosphoglycerate dehydrogenase (EC 1.1.1.95); 2-oxoglutarate reductase (EC 1.1.1.399). Genes: PITC_003350 (A0A0A2L1X0)
  (2R)-3-phosphoglycerate + NAD(+) = 3-phosphooxypyruvate + NADH + H(+) [RHEA:12641]
  (R)-2-hydroxyglutarate + NAD(+) = 2-oxoglutarate + NADH + H(+) [RHEA:49612]
Step 2 of 3: phosphoserine transaminase (EC 2.6.1.52). Genes: PITC_071850 (A0A0A2K9Z0)
  O-phospho-L-serine + 2-oxoglutarate = 3-phosphooxypyruvate + L-glutamate [RHEA:14329]
  4-(phosphooxy)-L-threonine + 2-oxoglutarate = (R)-3-hydroxy-2-oxo-4-phosphooxybutanoate + L-glutamate [RHEA:16573]

Not placed at a step:
Other members. Genes: PITC_001580 (A0A0A2L820)

Pathway: L-serine biosynthesis (amino-acid biosynthesis) in Penicillium italicum.
